Photosystem II in Brevundimonas subvibrioides ATCC 15264

Genome GCF_000144605.1 (Alphaproteobacteria); 1 of 26 orthologous groups present.

- PsbD, Photosystem II reaction center D2, PsbD (COG5719): BRESU_RS15190 (WP_013270445.1, 306 aa), BRESU_RS15195 (WP_218915392.1, 253 aa)
Not found in this genome: PsbA (COG5716), PsbB (COG5717), PsbC (COG5718), PsbE (COG5720), PsbF (COG5721), PsbH (COG5722), PsbI (COG5723), PsbJ (COG5724), PsbK (COG5725), PsbL (COG5726), PsbM (COG5727), PsbN (COG5728), PsbO (COG5729), PsbP (COG5730), PsbT (COG5731), PsbW (COG5732), PsbX (COG5733), PsbY (COG5734), PsbZ (COG5735), Psb27 (COG5736), PsbU (COG5737), PsbV (COG5738), PsbQ (COG5739), THF1 (COG5740), Ycf12 (COG5741)
